Clusters of the STRING functional association network
Organism: Mesocricetus auratus

Mixed, incl. Activator of Hsp90 ATPase, N-terminal, and Telomerase holoenzyme complex assembly: Cdc37, Cdc37l1, Ahsa1, ENSMAUP00000008075, ENSMAUP00000008492, Ttc12, Ppp5c, LOC101844366, Ptges3, Ahsa2, Ppig, ENSMAUP00000025679
Telomerase holoenzyme complex assembly, and Cdc37: Cdc37, Cdc37l1, ENSMAUP00000008492, Ttc12, Ppp5c, Ptges3, ENSMAUP00000025679
RHO GTPases activate KTN1: ENSMAUP00000003897, Kif5b, Kif5a, Klc2, Klc3
Mixed, incl. Glucocorticoid mediated signaling pathway, and CTP binding: ENSMAUP00000004541, Stip1, Hspa1l, Fkbp5, Nr3c1
Stress response, and Mitogen-activated protein (MAP) kinase, ERK3/4: Hsf4, Mapk6, Hspb3, Mapkapk3, Hspb8, ENSMAUP00000004933, Hsbp1l1, Bag3, Hspb7, Hsf2, Hsf3, Mapkapk5, Hspb2, Hsbp1, Mapk4, Hsf1, Hspb1
Hsp20/alpha crystallin family, and Heat shock factor: Hsf4, Hspb3, Hspb8, Hsbp1l1, Bag3, Hspb7, Hsf2, Hspb2, Hsbp1, Hsf1
Hsp20/alpha crystallin family: Hspb3, Hspb8, Bag3, Hspb7, Hspb2
Heat shock factor, and Heat shock factor binding 1: Hsf4, Hsbp1l1, Hsf2, Hsbp1, Hsf1
Mixed, incl. Mitogen-activated protein (MAP) kinase, ERK3/4, and MAP kinase activated protein kinase, C-terminal: Mapk6, Mapkapk3, ENSMAUP00000004933, Hsf3, Mapkapk5, Mapk4, Hspb1
Aryl hydrocarbon receptor signalling: Aipl1, Aip, Ahrr, Ahr, Hsp90ab1
TCP-1/cpn60 chaperonin family, and Prefoldin complex: Cct4, LOC101830320, Cct6b, Pfdn4, Ermard, LOC101839880, Pfdn2, Pfdn1, Cct2, Vbp1, Txndc9, Ppp2r2c, Tcp1, Cct3, Pdcl3, Pfdn6, Bbs12, Fbxw4, Pfdn5, Pdcl2, LOC101830589, Cct6a, Cct8, Mkks, Bbs10, Cct7, Cct5
Chaperonin-containing T-complex, and Prefoldin complex: Cct4, LOC101830320, Cct6b, Pfdn4, Ermard, Pfdn2, Pfdn1, Cct2, Vbp1, Ppp2r2c, Tcp1, Cct3, Pfdn6, Pfdn5, LOC101830589, Cct6a, Cct8, Mkks, Cct7, Cct5
Chaperonin-containing T-complex: Cct4, LOC101830320, Cct6b, Ermard, Cct2, Ppp2r2c, Tcp1, Cct3, LOC101830589, Cct6a, Cct8, Cct7, Cct5
Chaperonin TCP-1, conserved site: Cct4, Cct2, Cct3, Cct8, Cct7, Cct5
Prefoldin complex: Pfdn4, Pfdn2, Pfdn1, Vbp1, Pfdn6, Pfdn5
Mixed, incl. Antigen Presentation: Folding, assembly and peptide loading of class I MHC, and Protein folding in endoplasmic reticulum: Pdia4, Txndc11, Ankrd45, Ero1a, H2-M2, Ero1lb, Tapbp, Txndc5, Canx, Erp27, LOC101831377, LOC101831914, Pdia5, Apob, Mttp, Pdia3, Calr3, Secisbp2l, Pdia6, Dnajc3, Tap2, Cd1d, LOC101838836, Erp29, Hspa5, Calr4, Tap1, Calr, Clgn, ENSMAUP00000021198, Dnajb11, Hsp90b1, Pdia2, Prdx4, B2m
Mixed, incl. Thioredoxin, conserved site, and Protein folding in endoplasmic reticulum: Pdia4, Txndc11, Ankrd45, Ero1a, Ero1lb, Txndc5, Erp27, Pdia5, Apob, Mttp, Calr3, Secisbp2l, Pdia6, Dnajc3, LOC101838836, Erp29, Hspa5, Clgn, Dnajb11, Hsp90b1, Pdia2, Prdx4
Mixed, incl. Protein folding in endoplasmic reticulum, and Protein disulfide isomerase activity: Pdia4, Txndc11, Ankrd45, Ero1a, Ero1lb, Erp27, Pdia5, Calr3, Pdia6, Dnajc3, LOC101838836, Erp29, Hspa5, Clgn, Dnajb11, Hsp90b1, Pdia2
Mixed, incl. Endoplasmic reticulum chaperone complex, and Positive regulation of translational initiation in response to stress: Pdia4, Calr3, Pdia6, Dnajc3, Hspa5, Dnajb11, Hsp90b1
ERO1-like superfamily, and Thioredoxin-like domain: Ero1a, Ero1lb, Erp27, Erp29, Pdia2
MHC class I peptide loading complex, and Antigen processing and presentation via MHC class Ib: H2-M2, Tapbp, Canx, LOC101831377, LOC101831914, Pdia3, Tap2, Cd1d, Calr4, Tap1, Calr, ENSMAUP00000021198, B2m
MHC class I peptide loading complex: Tapbp, Pdia3, Tap2, Tap1, Calr
Mixed, incl. Protein repair, and Removal of superoxide radicals: Erp44, Sod3, Msra, Txn1, Prdx2, Txndc8, Prdx1, Msrb2, Cat, Txnip, Pdilt, Txn2, Prdx5, Park7, Dennd10, Msrb3, Nme8, Sod1, Msrb1, Srxn1, Sod2, Prdx3
Detoxification of Reactive Oxygen Species: Sod3, Txn1, Prdx2, Txndc8, Prdx1, Cat, Txnip, Txn2, Prdx5, Park7, Nme8, Sod1, Srxn1, Sod2, Prdx3
Peroxiredoxin activity, and Thioredoxin: Prdx2, Txndc8, Txn2, Prdx5, Nme8, Prdx3
Superoxide dismutase activity, and Fertilization: Sod3, Cat, Park7, Sod1, Sod2
SelR domain, and Protein repair: Msra, Msrb2, Pdilt, Msrb3, Msrb1
Mixed, incl. Lipocalin, and Extracellular polysaccharide metabolic process: Fn1, ENSMAUP00000004824, Has1, Tpst2, Lcn4, Has2, Pbsn, Lcn2, LOC101827005, Podxl2, Cfap97, Gm37797, Has3, LOC101838919, CUNHXorf38, Lcn11
Mixed, incl. Extracellular polysaccharide metabolic process, and Peptidyl-tyrosine sulfation: Has1, Tpst2, Lcn4, Has2, LOC101827005, Podxl2, Cfap97, Has3, LOC101838919, CUNHXorf38, Lcn11
Spliceosomal snRNP complex: Snrpn, Sf3b6, Snrpe, LOC101835567, Dhx32, Ddx46, Spaca6, Txnl4b, Sf3a2, Snrpb2, Snrpd1, Lsm5-2, Sf3b5, Snrpa, LOC101844346, Sf3b1, Lsm7, Usp39, Snu13, Prpf31, Snrnp200, Lsm5, Ddx23, Lsm3, Sf3b3, Sf3a3, Prpf6, ENSMAUP00000014248, Prpf8, CUNH19orf54, Lsm6, Sf3b4, Snrpa1, LOC101842483, ENSMAUP00000016648, Snrnp40, Ppih, Sart1, Rbm41, LOC101831029, LOC101831556, ENSMAUP00000018274, Sf3b2, Prpf3, Phf5a, Lsm1, Prpf4, Snrpd2, Lsm4, Lrrc51, Snrpf, Daw1, ENSMAUP00000023020, Sf3a1, ENSMAUP00000023527, Snrnp70, Eftud2, Txnl4a, Snrnp27, Lsm2
Extracellular polysaccharide metabolic process, and Peptidyl-tyrosine sulfation: Has1, Has2, Cfap97, Has3, LOC101838919, CUNHXorf38
Spliceosomal snRNP complex: Snrpn, Snrpe, LOC101835567, Ddx46, Sf3a2, Snrpb2, Snrpd1, Lsm5-2, Sf3b5, Snrpa, LOC101844346, Sf3b1, Lsm7, Snu13, Prpf31, Snrnp200, Lsm5, Ddx23, Lsm3, Sf3b3, Sf3a3, Prpf6, ENSMAUP00000014248, Prpf8, CUNH19orf54, Lsm6, Sf3b4, Snrpa1, LOC101842483, ENSMAUP00000016648, Snrnp40, Ppih, Sart1, LOC101831029, LOC101831556, ENSMAUP00000018274, Sf3b2, Prpf3, Phf5a, Lsm1, Prpf4, Snrpd2, Lsm4, Snrpf, Daw1, ENSMAUP00000023020, Sf3a1, ENSMAUP00000023527, Snrnp70, Eftud2, Txnl4a, Lsm2
Spliceosomal snRNP complex: Snrpn, Snrpe, LOC101835567, Ddx46, Sf3a2, Snrpb2, Snrpd1, Lsm5-2, Sf3b5, Snrpa, LOC101844346, Sf3b1, Snu13, Prpf31, Snrnp200, Ddx23, Sf3b3, Sf3a3, Prpf6, ENSMAUP00000014248, Prpf8, CUNH19orf54, Sf3b4, Snrpa1, Snrnp40, Ppih, Sart1, LOC101831029, LOC101831556, ENSMAUP00000018274, Sf3b2, Prpf3, Phf5a, Prpf4, Snrpd2, Snrpf, ENSMAUP00000023020, Sf3a1, ENSMAUP00000023527, Snrnp70, Eftud2, Txnl4a
U2 snRNP, and U1 snRNP binding: Snrpe, LOC101835567, Ddx46, Sf3a2, Snrpb2, Sf3b5, Snrpa, LOC101844346, Sf3b1, Sf3b3, Sf3a3, ENSMAUP00000014248, Sf3b4, Snrpa1, LOC101831556, Sf3b2, Phf5a, Snrpd2, Sf3a1, Snrnp70
U2 snRNP: Ddx46, Sf3a2, Sf3b5, Sf3b1, Sf3b3, Sf3a3, Sf3b4, Snrpa1, Sf3b2, Phf5a, Sf3a1
Splicing factor binding, and PSP, proline-rich: Sf3b5, Sf3b1, Sf3b3, Sf3b4, Sf3b2
U1 snRNP binding: Snrpe, LOC101835567, Snrpa, Snrpd2, Snrnp70
U4/U6 x U5 tri-snRNP complex: Lsm5-2, Snu13, Prpf31, Snrnp200, Ddx23, Prpf6, Prpf8, CUNH19orf54, Snrnp40, Ppih, Sart1, LOC101831029, Prpf3, Prpf4, Snrpf, ENSMAUP00000023020, Eftud2, Txnl4a
U4/U6 x U5 tri-snRNP complex: Snu13, Prpf31, Snrnp200, Ddx23, Prpf6, Prpf8, Snrnp40, Ppih, Sart1, Prpf3, Prpf4, Eftud2, Txnl4a
U5 snRNA binding, and U5 snRNP: Snrnp200, Ddx23, Prpf6, Prpf8, Snrnp40, Eftud2
